Pathway: O-Antigen nucleotide sugar biosynthesis - Frischella perrara
KEGG pathway fpp00541
Organism: Frischella perrara (Prokaryotes > Bacteria > other Gammaproteobacteria > Frischella)
Genes are placed on KEGG's reference pathway by orthology. The organism may not use every step.
Class: Metabolism > Glycan biosynthesis and metabolism

CMP-Pse5Ac7Ac biosynthesis, UDP-GlcNAc => CMP-Pse5Ac7Ac (module M01007, partly present)
(1) UDP-N-acetyl-alpha-D-glucosamine => UDP-2-acetamido-2,6-dideoxy-beta-L-arabino-hexos-4-ulose. UDP-N-acetyl-alpha-D-glucosamine <=> UDP-2-acetamido-2,6-dideoxy-beta-L-arabino-hexos-4-ulose + H2O (R09697, EC 4.2.1.115). Catalysed by UDP-N-acetylglucosamine 4,6-dehydratase: FPB0191_00881.
(2) UDP-2-acetamido-2,6-dideoxy-beta-L-arabino-hexos-4-ulose => UDP-4-amino-4,6-dideoxy-N-acetyl-beta-L-altrosamine. Reaction R09825. No gene is listed for this step.
(3) UDP-4-amino-4,6-dideoxy-N-acetyl-beta-L-altrosamine => UDP-2,4-bis(acetamido)-2,4,6-trideoxy-beta-L-altropyranose. Reaction R09842. No gene is listed for this step.
(4) UDP-2,4-bis(acetamido)-2,4,6-trideoxy-beta-L-altropyranose => 2,4-Bis(acetamido)-2,4,6-trideoxy-beta-L-altropyranose. UDP-2,4-bis(acetamido)-2,4,6-trideoxy-beta-L-altropyranose + H2O <=> 2,4-Bis(acetamido)-2,4,6-trideoxy-beta-L-altropyranose + UDP (R09834, EC 3.6.1.57). Catalysed by UDP-2,4-diacetamido-2,4,6-trideoxy-beta-L-altropyranose hydrolase: FPB0191_00884.
(5) 2,4-Bis(acetamido)-2,4,6-trideoxy-beta-L-altropyranose => Pseudaminic acid. Reaction R09841. No gene is listed for this step.
(6) Pseudaminic acid => CMP-pseudaminic acid. Pseudaminic acid + CTP <=> CMP-pseudaminic acid + Diphosphate (R09843, EC 2.7.7.81). Catalysed by pseudaminic acid cytidylyltransferase: FPB0191_00883.

Further reactions
- GDP-4-dehydro-6-deoxy-D-mannose => GDP-4-amino-4,6-dideoxy-alpha-D-mannose. GDP-4-amino-4,6-dideoxy-alpha-D-mannose + 2-Oxoglutarate <=> GDP-4-dehydro-6-deoxy-D-mannose + L-Glutamate (R10460, EC 2.6.1.102). Catalysed by perosamine synthetase: FPB0191_00530.
- D-Glucose 1-phosphate <=> UDP-glucose. UTP + D-Glucose 1-phosphate <=> Diphosphate + UDP-glucose (R00289, EC 2.7.7.9). Catalysed by UTP--glucose-1-phosphate uridylyltransferase: FPB0191_00473.
- N-Acetyl-alpha-D-glucosamine 1-phosphate => UDP-N-acetyl-alpha-D-glucosamine. UTP + N-Acetyl-alpha-D-glucosamine 1-phosphate <=> Diphosphate + UDP-N-acetyl-alpha-D-glucosamine (R00416, EC 2.7.7.23). Catalysed by bifunctional UDP-N-acetylglucosamine pyrophosphorylase / glucosamine-1-phosphate N-acetyltransferase: FPB0191_00050.

Other genes on the map
- FPB0191_00728: UDP-glucose-4-epimerase GalE [K01784; EC 5.1.3.2]
- FPB0191_01569: mannose-6-phosphate isomerase, type 1 [K01809; EC 5.3.1.8]

Modules complete in this genome
- ADP-LDmanHep biosynthesis, sedoheptulose-7P => ADP-LDmanHep (M00064)
